1-deoxy-D-xylulose 5-phosphate biosynthesis in Mycolicibacterium cosmeticum

Class: Metabolic intermediate biosynthesis. Proteins placed by automatic annotation (unreviewed entries).

Sub-pathway: 1-deoxy-D-xylulose 5-phosphate from D-glyceraldehyde 3-phosphate and pyruvate
Step 1 of 1: 1-deoxy-D-xylulose-5-phosphate synthase (EC 2.2.1.7). Genes: dxs (BN977_05736, W9AYJ0)
  D-glyceraldehyde 3-phosphate + pyruvate + H(+) = 1-deoxy-D-xylulose 5-phosphate + CO2 [RHEA:12605]
